N(7)-methylguanine-tRNA biosynthesis in Microbacterium hydrocarbonoxydans

Class: tRNA modification. Proteins placed by automatic annotation (unreviewed entries).

Member: tRNA (guanine(46)-N(7))-methyltransferase (EC 2.1.1.33). Genes: trmB (RS84_03414, A0A0M2HPC4), trmB (SAMN04489807_2417, A0A1H4NBZ4)
  guanosine(46) in tRNA + S-adenosyl-L-methionine = N(7)-methylguanosine(46) in tRNA + S-adenosyl-L-homocysteine [RHEA:42708]
